Organism: Serpula lacrymans var. lacrymans S7.3. Proteins placed by automatic annotation (unreviewed entries).

Sub-pathway: sulfite from sulfate
Step 1 of 3: sulfate adenylyltransferase (EC 2.7.7.4); adenylyl-sulfate kinase (EC 2.7.1.25). Genes: MET3 (SERLA73DRAFT_179766, F8PUC9)
  sulfate + ATP + H(+) = adenosine 5'-phosphosulfate + diphosphate [RHEA:18133]
  adenosine 5'-phosphosulfate + ATP = 3'-phosphoadenylyl sulfate + ADP + H(+) [RHEA:24152]
Step 2 of 3: adenylyl-sulfate kinase (EC 2.7.1.25). Genes: SERLA73DRAFT_135441 (F8PWA6)
  adenosine 5'-phosphosulfate + ATP = 3'-phosphoadenylyl sulfate + ADP + H(+) [RHEA:24152]

Pathway: hydrogen sulfide biosynthesis (sulfur metabolism) in Serpula lacrymans var. lacrymans S7.3.
